PlantSEED subsystem: Sulfur metabolism

Organism: Phaseolus vulgaris. PlantSEED functional roles with their genes and reactions; genes were assigned by protein similarity to curated Arabidopsis enzymes.

Sulfate adenylyltransferase (EC 2.7.7.4)
  genes: Phvul.007G062900.1, Phvul.004G045400.1
  PPi + APS => ATP + Sulfate + H+
Sulfite oxidase (EC 1.8.3.1)
  genes: Phvul.004G054200.1
  H2O + O2 + Sulfite => H2O2 + Sulfate + H+
Adenylyl-sulfate reductase [glutathione] (EC 1.8.4.9)
  genes: Phvul.006G149200.1, Phvul.003G079800.1
  AMP + H+ + Sulfite + Oxidized glutathione <=> 2 GSH + APS
Ferredoxin--sulfite reductase (EC 1.8.7.1)
  genes: Phvul.011G021800.1
  3 H2O + H2S + 6 Oxidized-ferredoxins <=> 6 H+ + Sulfite + 6 Reduced-ferredoxins

Class: Cofactors; Other; other

MetaCyc pathways covered: sulfite oxidation IV; sulfate activation for sulfonation; assimilatory sulfate reduction II